A KEGG organism pathway
Organism: Pseudocolwellia antarctica HL-MZ7 (Prokaryotes > Bacteria > other Gammaproteobacteria > Alteromonadales)
Derived from the reference map by orthology, which does not show that the pathway is active here.
Only part of this genome's gene assignments is listed here.

Reactions
* L-Glutamate => gamma-L-Glutamyl-L-cysteine. ATP + L-Glutamate + L-Cysteine <=> ADP + Orthophosphate + gamma-L-Glutamyl-L-cysteine (R00894, EC 6.3.2.2). Catalysed by glutamate---cysteine ligase: gshA (ACPUVN_12935).
* NADPH + Glutathione disulfide => NADP+ + Glutathione. 2 Glutathione + NADP+ <=> Glutathione disulfide + NADPH + H+ (R00115, EC 1.8.1.7). Catalysed by glutathione reductase (NADPH): gorA (ACPUVN_15945).
* Cys-Gly => Glycine + L-Cysteine. Cys-Gly + H2O <=> L-Cysteine + Glycine (R00899, EC 3.4.11.1). Catalysed by leucyl aminopeptidase: pepA (ACPUVN_12790).
* R-S-Cysteinylglycine => S-Substituted L-cysteine + Glycine. R-S-Cysteinylglycine + H2O <=> S-Substituted L-cysteine + Glycine (R04951, EC 3.4.11.1). Catalysed by leucyl aminopeptidase: pepA.

The pathway described above: Glutathione metabolism - Pseudocolwellia antarctica HL-MZ7
KEGG pathway panv00480
Class: Metabolism > Metabolism of other amino acids
